A KEGG organism pathway
Organism: Ktedonosporobacter rubrisoli (Prokaryotes > Bacteria > Chloroflexota > Ktedonosporobacter)
Genes are placed on KEGG's reference pathway by orthology. The organism may not use every step.

Reaction sequence 1:
1. Glycerone phosphate <=> D-Glyceraldehyde 3-phosphate. D-Glyceraldehyde 3-phosphate <=> Glycerone phosphate (R01015, EC 5.3.1.1). Catalysed by triosephosphate isomerase (TIM): EPA93_32005.
2. D-Glyceraldehyde 3-phosphate <=> 3-Phospho-D-glyceroyl phosphate. D-Glyceraldehyde 3-phosphate + Orthophosphate + NAD+ <=> 3-Phospho-D-glyceroyl phosphate + NADH + H+ (R01061, EC 1.2.1.12). Catalysed by glyceraldehyde 3-phosphate dehydrogenase (phosphorylating): gap (EPA93_32015).
3. 3-Phospho-D-glyceroyl phosphate <=> 3-Phospho-D-glycerate. ATP + 3-Phospho-D-glycerate <=> ADP + 3-Phospho-D-glyceroyl phosphate (R01512, EC 2.7.2.3). Catalysed by phosphoglycerate kinase: EPA93_32010.
4. 3-Phospho-D-glycerate <=> 2-Phospho-D-glycerate. 2-Phospho-D-glycerate <=> 3-Phospho-D-glycerate (R01518, EC 5.4.2.11, 5.4.2.12). Catalysed by 2,3-bisphosphoglycerate-dependent phosphoglycerate mutase: EPA93_43420; 2,3-bisphosphoglycerate-independent phosphoglycerate mutase: EPA93_28740; 2,3-bisphosphoglycerate-dependent phosphoglycerate mutase: EPA93_01920, EPA93_10980, EPA93_26040, EPA93_13235.
5. 2-Phospho-D-glycerate <=> Phosphoenolpyruvate. 2-Phospho-D-glycerate <=> Phosphoenolpyruvate + H2O (R00658, EC 4.2.1.11). Catalysed by enolase 1/2/3: EPA93_30905.
6. Phosphoenolpyruvate => Pyruvate. ATP + Pyruvate <=> ADP + Phosphoenolpyruvate (R00200, EC 2.7.1.40). Catalysed by pyruvate kinase: pyk (EPA93_42615).

Reaction sequence 2:
1. Pyruvate + Thiamin diphosphate => 2-(alpha-Hydroxyethyl)thiamine diphosphate. Pyruvate + Thiamin diphosphate <=> 2-(alpha-Hydroxyethyl)thiamine diphosphate + CO2 (R00014, EC 1.2.4.1). Catalysed by pyruvate dehydrogenase E1 component subunit alpha: pdhA (EPA93_36425), pdhA (EPA93_39160), pdhA (EPA93_26440); pyruvate dehydrogenase E1 component subunit beta: EPA93_39155, EPA93_26435, EPA93_36420.
2. 2-(alpha-Hydroxyethyl)thiamine diphosphate + Enzyme N6-(lipoyl)lysine <=> [Dihydrolipoyllysine-residue acetyltransferase] S-acetyldihydrolipoyllysine + Thiamin diphosphate (R03270, EC 1.2.4.1). Catalysed by pyruvate dehydrogenase E1 component subunit alpha: pdhA; pyruvate dehydrogenase E1 component subunit beta: EPA93_39155, EPA93_26435, EPA93_36420.
3. [Dihydrolipoyllysine-residue acetyltransferase] S-acetyldihydrolipoyllysine <=> Acetyl-CoA + Enzyme N6-(dihydrolipoyl)lysine. Acetyl-CoA + Enzyme N6-(dihydrolipoyl)lysine <=> CoA + [Dihydrolipoyllysine-residue acetyltransferase] S-acetyldihydrolipoyllysine (R02569, EC 2.3.1.12). Catalysed by pyruvate dehydrogenase E2 component (dihydrolipoyllysine-residue acetyltransferase): EPA93_22060, EPA93_36415, EPA93_39150, EPA93_26430.
* Alternative to steps 1-3: Pyruvate => Acetyl-CoA. Pyruvate + CoA + NAD+ <=> Acetyl-CoA + CO2 + NADH + H+ (R00209, EC 1.2.1.104). Catalysed by pyruvate dehydrogenase E1 component subunit alpha: pdhA; pyruvate dehydrogenase E1 component subunit beta: EPA93_39155, EPA93_26435, EPA93_36420; dihydrolipoyl dehydrogenase: EPA93_26425, lpdA (EPA93_25320); pyruvate dehydrogenase E2 component (dihydrolipoyllysine-residue acetyltransferase): EPA93_22060, EPA93_36415, EPA93_39150, EPA93_26430. Alternatively: 2 Reduced ferredoxin + Acetyl-CoA + CO2 + 2 H+ <=> 2 Oxidized ferredoxin + Pyruvate + CoA (R01196, EC 1.2.7.11). Catalysed by 2-oxoglutarate/2-oxoacid ferredoxin oxidoreductase subunit alpha: EPA93_41860; 2-oxoglutarate/2-oxoacid ferredoxin oxidoreductase subunit beta: EPA93_41855.
4. Enzyme N6-(dihydrolipoyl)lysine <=> Enzyme N6-(lipoyl)lysine. Enzyme N6-(dihydrolipoyl)lysine + NAD+ <=> Enzyme N6-(lipoyl)lysine + NADH + H+ (R07618, EC 1.8.1.4). Catalysed by dihydrolipoyl dehydrogenase: EPA93_26425, lpdA.

Reaction sequence 3 (genes listed for only part of it):
1. alpha-D-Glucose => alpha-D-Glucose 6-phosphate. ATP + alpha-D-Glucose <=> ADP + alpha-D-Glucose 6-phosphate (R01786, EC 2.7.1.2). Catalysed by glucokinase: glk (EPA93_17605); glucokinase: EPA93_32730, EPA93_41215, EPA93_41550, EPA93_31430, EPA93_46205.
2. alpha-D-Glucose 6-phosphate <=> D-Fructose 6-phosphate (R13199, EC 5.3.1.9). Catalysed by glucose-6-phosphate isomerase: EPA93_18660.
3. D-Fructose 6-phosphate => D-Fructose 1,6-bisphosphate. ATP + D-Fructose 6-phosphate <=> ADP + D-Fructose 1,6-bisphosphate (R00756, EC 2.7.1.11). Catalysed by ATP-dependent phosphofructokinase / diphosphate-dependent phosphofructokinase: EPA93_24270, EPA93_42265, EPA93_18125.
4. D-Fructose 1,6-bisphosphate <=> Glycerone phosphate + D-Glyceraldehyde 3-phosphate. Reaction R01068. No gene is listed for this step.
5. Glycerone phosphate <=> D-Glyceraldehyde 3-phosphate. Reaction R01015 (EPA93_32005), as in step 1 of reaction sequence 1.
6. D-Glyceraldehyde 3-phosphate <=> 3-Phospho-D-glyceroyl phosphate. Reaction R01061 (gap), as in step 2 of reaction sequence 1.
7. 3-Phospho-D-glyceroyl phosphate <=> 3-Phospho-D-glycerate. Reaction R01512 (EPA93_32010), as in step 3 of reaction sequence 1.
8. 3-Phospho-D-glycerate <=> 2-Phospho-D-glycerate. Reaction R01518 (EPA93_43420, EPA93_28740, EPA93_01920, EPA93_10980, EPA93_26040, EPA93_13235), as in step 4 of reaction sequence 1.
9. 2-Phospho-D-glycerate <=> Phosphoenolpyruvate. Reaction R00658 (EPA93_30905), as in step 5 of reaction sequence 1.
10. Phosphoenolpyruvate => Pyruvate. Reaction R00200 (pyk), as in step 6 of reaction sequence 1.

Reaction sequence 4 (genes listed for only part of it):
1. Oxaloacetate => Phosphoenolpyruvate. ATP + Oxaloacetate <=> ADP + Phosphoenolpyruvate + CO2 (R00341, EC 4.1.1.49). Catalysed by phosphoenolpyruvate carboxykinase (ATP): pckA (EPA93_19875).
2. Phosphoenolpyruvate <=> 2-Phospho-D-glycerate. Reaction R00658 (EPA93_30905), as in step 5 of reaction sequence 1.
3. 2-Phospho-D-glycerate <=> 3-Phospho-D-glycerate. Reaction R01518 (EPA93_43420, EPA93_28740, EPA93_01920, EPA93_10980, EPA93_26040, EPA93_13235), as in step 4 of reaction sequence 1.
4. 3-Phospho-D-glycerate <=> 3-Phospho-D-glyceroyl phosphate. Reaction R01512 (EPA93_32010), as in step 3 of reaction sequence 1.
5. 3-Phospho-D-glyceroyl phosphate <=> D-Glyceraldehyde 3-phosphate. Reaction R01061 (gap), as in step 2 of reaction sequence 1.
6. D-Glyceraldehyde 3-phosphate <=> Glycerone phosphate. Reaction R01015 (EPA93_32005), as in step 1 of reaction sequence 1.
7. Glycerone phosphate + D-Glyceraldehyde 3-phosphate <=> D-Fructose 1,6-bisphosphate. Reaction R01068. No gene is listed for this step.
8. D-Fructose 1,6-bisphosphate => D-Fructose 6-phosphate. D-Fructose 1,6-bisphosphate + H2O <=> D-Fructose 6-phosphate + Orthophosphate (R00762, EC 3.1.3.11). Catalysed by fructose-1,6-bisphosphatase II: glpX (EPA93_41700).

Further reactions:
* alpha-D-Glucose <=> beta-D-Glucose (R01602, EC 5.1.3.3). Catalysed by aldose 1-epimerase: EPA93_23330.
* beta-D-Glucose => beta-D-Glucose 6-phosphate. ATP + beta-D-Glucose <=> ADP + beta-D-Glucose 6-phosphate (R01600, EC 2.7.1.2). Catalysed by glucokinase: glk; glucokinase: EPA93_32730, EPA93_41215, EPA93_41550, EPA93_31430, EPA93_46205.
* alpha-D-Glucose 6-phosphate <=> beta-D-Glucose 6-phosphate (R02739, EC 5.3.1.9). Catalysed by glucose-6-phosphate isomerase: EPA93_18660.
* alpha-D-Glucose 6-phosphate <=> beta-D-Fructose 6-phosphate (R02740, EC 5.3.1.9). Catalysed by glucose-6-phosphate isomerase: EPA93_18660.
* D-Fructose 6-phosphate <=> D-Fructose 1,6-bisphosphate. Diphosphate + D-Fructose 6-phosphate <=> Orthophosphate + D-Fructose 1,6-bisphosphate (R00764, EC 2.7.1.90). Catalysed by ATP-dependent phosphofructokinase / diphosphate-dependent phosphofructokinase: EPA93_24270, EPA93_42265, EPA93_18125.
* Pyruvate <=> Phosphoenolpyruvate. ATP + Pyruvate + Orthophosphate <=> AMP + Phosphoenolpyruvate + Diphosphate (R00206, EC 2.7.9.1). Catalysed by pyruvate, orthophosphate dikinase: EPA93_37540.
* Acetyl-CoA => Acetate. ATP + Acetate + CoA <=> ADP + Acetyl-CoA + Orthophosphate (R00229, EC 6.2.1.13). Catalysed by acetate---CoA ligase (ADP-forming): EPA93_01580, EPA93_16895, EPA93_13710.
* Acetate => Acetyl-CoA. ATP + Acetate + CoA <=> AMP + Diphosphate + Acetyl-CoA (R00235, EC 6.2.1.1). Catalysed by acetyl-CoA synthetase: acs (EPA93_38655).
* Acetaldehyde <=> Acetate. Acetaldehyde + NAD+ + H2O <=> Acetate + NADH + H+ (R00710, EC 1.2.1.3). Catalysed by aldehyde dehydrogenase (NAD+): EPA93_42655.
* D-Glucose 1-phosphate => alpha-D-Glucose. D-Glucose 1-phosphate + H2O <=> alpha-D-Glucose + Orthophosphate (R00947, EC 3.1.3.10). Catalysed by glucose-1-phosphatase: EPA93_12790.
* Salicin 6-phosphate => beta-D-Glucose 6-phosphate. Salicin 6-phosphate + H2O <=> Salicyl alcohol + beta-D-Glucose 6-phosphate (R05134, EC 3.2.1.86). Catalysed by 6-phospho-beta-glucosidase: EPA93_20410.
* Arbutin 6-phosphate => beta-D-Glucose 6-phosphate. Arbutin 6-phosphate + H2O <=> Hydroquinone + beta-D-Glucose 6-phosphate (R05133, EC 3.2.1.86). Catalysed by 6-phospho-beta-glucosidase: EPA93_20410.

The pathway described above: Glycolysis / Gluconeogenesis - Ktedonosporobacter rubrisoli
KEGG pathway kbs00010
Class: Metabolism > Carbohydrate metabolism

Modules complete in this genome:
* Glycolysis, core module involving three-carbon compounds (M00002)
* Pyruvate oxidation, pyruvate => acetyl-CoA (M00307)
